A KEGG organism pathway
Organism: Riemerella columbina (Prokaryotes > Bacteria > Bacteroidota > Riemerella)
Genes are placed on KEGG's reference pathway by orthology. The organism may not use every step.

## Reaction sequence 1 (genes listed for only part of it)
1) UDP-N-acetyl-alpha-D-glucosamine => UDP-3-O-(3-hydroxytetradecanoyl)-N-acetylglucosamine. (3R)-3-Hydroxytetradecanoyl-[acyl-carrier protein] + UDP-N-acetyl-alpha-D-glucosamine <=> Acyl-carrier protein + UDP-3-O-(3-hydroxytetradecanoyl)-N-acetylglucosamine (R04567, EC 2.3.1.129). Catalysed by UDP-N-acetylglucosamine acyltransferase: lpxA (NYR17_06810).
2) UDP-3-O-(3-hydroxytetradecanoyl)-N-acetylglucosamine => UDP-3-O-(3-hydroxytetradecanoyl)-D-glucosamine. UDP-3-O-(3-hydroxytetradecanoyl)-N-acetylglucosamine + H2O <=> UDP-3-O-(3-hydroxytetradecanoyl)-D-glucosamine + Acetate (R04587, EC 3.5.1.108). Catalysed by UDP-3-O-[3-hydroxymyristoyl] N-acetylglucosamine deacetylase / 3-hydroxyacyl-[acyl-carrier-protein] dehydratase: NYR17_06815.
3) UDP-3-O-(3-hydroxytetradecanoyl)-D-glucosamine => UDP-2,3-bis(3-hydroxytetradecanoyl)glucosamine. UDP-3-O-(3-hydroxytetradecanoyl)-D-glucosamine + (3R)-3-Hydroxytetradecanoyl-[acyl-carrier protein] <=> UDP-2,3-bis(3-hydroxytetradecanoyl)glucosamine + Acyl-carrier protein (R04550, EC 2.3.1.191). Catalysed by UDP-3-O-[3-hydroxymyristoyl] glucosamine N-acyltransferase: NYR17_06795, lpxD (NYR17_06820).
4) UDP-2,3-bis(3-hydroxytetradecanoyl)glucosamine => Lipid X. UDP-2,3-bis(3-hydroxytetradecanoyl)glucosamine + H2O <=> UMP + Lipid X (R04549, EC 3.6.1.54). Catalysed by UDP-2,3-diacylglucosamine hydrolase: NYR17_08950.
5) UDP-2,3-bis(3-hydroxytetradecanoyl)glucosamine + Lipid X => Lipid A disaccharide. UDP-2,3-bis(3-hydroxytetradecanoyl)glucosamine + Lipid X <=> UDP + Lipid A disaccharide (R04606, EC 2.4.1.182). Catalysed by lipid-A-disaccharide synthase: lpxB (NYR17_02950).
6) Lipid A disaccharide => 2,3,2'3'-Tetrakis(3-hydroxytetradecanoyl)-D-glucosaminyl-1,6-beta-D-glucosamine 1,4'-bisphosphate. ATP + Lipid A disaccharide <=> ADP + 2,3,2'3'-Tetrakis(3-hydroxytetradecanoyl)-D-glucosaminyl-1,6-beta-D-glucosamine 1,4'-bisphosphate (R04657, EC 2.7.1.130). Catalysed by tetraacyldisaccharide 4'-kinase: lpxK (NYR17_03160).
7) 2,3,2'3'-Tetrakis(3-hydroxytetradecanoyl)-D-glucosaminyl-1,6-beta-D-glucosamine 1,4'-bisphosphate => 3-Deoxy-D-manno-octulosonyl-lipid IV(A). 2,3,2'3'-Tetrakis(3-hydroxytetradecanoyl)-D-glucosaminyl-1,6-beta-D-glucosamine 1,4'-bisphosphate + CMP-3-deoxy-D-manno-octulosonate <=> 3-Deoxy-D-manno-octulosonyl-lipid IV(A) + CMP (R04658, EC 2.4.99.12). Catalysed by 3-deoxy-D-manno-octulosonic-acid transferase: NYR17_02560.
8) 3-Deoxy-D-manno-octulosonyl-lipid IV(A) => KDO2-lipid IVA. 3-Deoxy-D-manno-octulosonyl-lipid IV(A) + CMP-3-deoxy-D-manno-octulosonate <=> KDO2-lipid IVA + CMP (R05074, EC 2.4.99.13). Catalysed by 3-deoxy-D-manno-octulosonic-acid transferase: NYR17_02560.
9) KDO2-lipid IVA => Lauroyl-KDO2-lipid IV(A). Dodecanoyl-[acyl-carrier protein] + KDO2-lipid IVA <=> Lauroyl-KDO2-lipid IV(A) + Acyl-carrier protein (R05146, EC 2.3.1.241). Catalysed by Kdo2-lipid IVA lauroyltransferase/acyltransferase: NYR17_06960.
10) Lauroyl-KDO2-lipid IV(A) => KDO2-lipid A. Reaction R05075. No gene is listed for this step.

## Further reactions
  D-Arabinose 5-phosphate => 3-Deoxy-D-manno-octulosonate 8-phosphate. 3-Deoxy-D-manno-octulosonate 8-phosphate + Orthophosphate <=> Phosphoenolpyruvate + D-Arabinose 5-phosphate + H2O (R03254, EC 2.5.1.55). Catalysed by 2-dehydro-3-deoxyphosphooctonate aldolase (KDO 8-P synthase): kdsA (NYR17_07025).
  3-Deoxy-D-manno-octulosonate 8-phosphate => 3-Deoxy-D-manno-octulosonate. 3-Deoxy-D-manno-octulosonate 8-phosphate + H2O <=> 3-Deoxy-D-manno-octulosonate + Orthophosphate (R03350, EC 3.1.3.45). Catalysed by 3-deoxy-D-manno-octulosonate 8-phosphate phosphatase (KDO 8-P phosphatase): NYR17_00250.
  3-Deoxy-D-manno-octulosonate => CMP-3-deoxy-D-manno-octulosonate. CTP + 3-Deoxy-D-manno-octulosonate <=> Diphosphate + CMP-3-deoxy-D-manno-octulosonate (R03351, EC 2.7.7.38). Catalysed by 3-deoxy-manno-octulosonate cytidylyltransferase (CMP-KDO synthetase): kdsB (NYR17_06510).
  Octadecanoyl-[acyl-carrier protein] + H. pylori KDO2-lipid IVA <=> Stearoyl-KDO2-lipid IVA + Acyl-carrier protein (R12193, EC 2.3.1.-). Catalysed by Kdo2-lipid IVA lauroyltransferase/acyltransferase: NYR17_06960.
  D-Arabinose 5-phosphate <=> D-Ribulose 5-phosphate (R01530, EC 5.3.1.13). Catalysed by arabinose-5-phosphate isomerase: NYR17_06185.
  3-Deoxy-D-manno-octulosonyl-lipid IV(A) + CMP-3-deoxy-D-manno-octulosonate <=> Di[3-deoxy-D-manno-octulosonyl]-lipid IV(A) + CMP (R06285, EC 2.4.99.13). Catalysed by 3-deoxy-D-manno-octulosonic-acid transferase: NYR17_02560.

The pathway described above: Lipopolysaccharide biosynthesis - Riemerella columbina
KEGG pathway rcl00540
Class: Metabolism > Glycan biosynthesis and metabolism

Lipopolysaccharide (LPS) is the major component of the outer membrane of Gram-negative bacteria consisting of three domains: a hydrophobic anchor called lipid A, a non-repeating core oligosaccharide (OS) and a repetitive glycan polymer called O-antigen or O-polysaccharide (O-PS). The enzymes for the biosynthesis of lipid A are well conserved among Gram-negative bacterial species. The core OS connecting lipid A with O-antigen is divided into inner and outer parts. Five core types, K-12 and R1-R4, are identified in Escherichia coli, with the common inner part composed of Kdo (ketodeoxyoctulosonic acid) and Hep (heptose) residues and the outer part made of various sugar residues. O-antigen is the most variable part used for serotyping of pathogenic Escherichia coli, where about 170 types are known. All three domains are involved in toxicity, pathogenicity, antimicrobial resistance and other activities.
